L-methionine biosynthesis via de novo pathway in Massilia psychrophila

Class: Amino-acid biosynthesis. Proteins placed by automatic annotation (unreviewed entries).

Sub-pathway: L-homoserine from L-aspartate
Step 1 of 3: aspartate kinase (EC 2.7.2.4). Genes: CR103_18815 (A0A2G8SX37)
  L-aspartate + ATP = 4-phospho-L-aspartate + ADP [RHEA:23776]
Step 2 of 3: aspartate-semialdehyde dehydrogenase (EC 1.2.1.11). Genes: asd (CR103_10615, A0A2G8T2B4)
  L-aspartate 4-semialdehyde + phosphate + NADP(+) = 4-phospho-L-aspartate + NADPH + H(+) [RHEA:24284]

Sub-pathway: L-methionine from L-homocysteine (MetE route)
Step 1 of 1: 5-methyltetrahydropteroyltriglutamate--homocysteine S-methyltransferase (EC 2.1.1.14). Genes: metE (CR103_18615, A0A2G8SX12)
  5-methyltetrahydropteroyltri-L-glutamate + L-homocysteine = tetrahydropteroyltri-L-glutamate + L-methionine [RHEA:21196]

Sub-pathway: L-methionine from L-homocysteine (MetH route)
Step 1 of 1: methionine synthase (EC 2.1.1.13). Genes: CR103_09070 (A0A2G8T233)
  (6S)-5-methyl-5,6,7,8-tetrahydrofolate + L-homocysteine = (6S)-5,6,7,8-tetrahydrofolate + L-methionine [RHEA:11172]

Sub-pathway: O-succinyl-L-homoserine from L-homoserine
Step 1 of 1: homoserine O-succinyltransferase (EC 2.3.1.46). Genes: metXS (CR103_08920, A0A2G8T224)
  L-homoserine + succinyl-CoA = O-succinyl-L-homoserine + CoA [RHEA:22008]

Not placed at a step:
Other members. Genes: CR103_05725 (A0A2G8T3T8)
